One subsystem of AGORA2 Lactobacillus intestinalis ERR2221123, a genome-scale metabolic model of Lactobacillus intestinalis ERR2221123, version 2.01: 4 reactions and 4 genes.
Reactions are grouped by the subsystem they have in other AGORA2 strains.

1. aspartate-semialdehyde dehydrogenase, EC 1.2.1.11
   L-Aspartate 4-semialdehyde + NADP+ + phosphate <-> 4-Phospho-L-aspartate + H+ + NADPH  (cytoplasm)
   Genes: ERR2221123.contigs.RAST.CDS.1858

2. aspartate kinase, EC 2.7.2.4
   L-aspartate + ATP <-> 4-Phospho-L-aspartate + ADP  (cytoplasm)
   Genes: ERR2221123.contigs.RAST.CDS.1865

3. Glycine Hydroxymethyltransferase, Reversible, EC 2.1.2.1
   L-serine + 5,6,7,8-Tetrahydrofolate <-> Glycine + H2O + 5,10-Methylenetetrahydrofolate  (cytoplasm)
   Genes: ERR2221123.contigs.RAST.CDS.1468

4. 3-Phospho-D-glycerateNAD+ 2-oxidoreductase, EC 1.1.1.95
   3-Phospho-D-glycerate + NAD+ <-> 3-phosphonatooxypyruvate(3-) + H+ + NADH  (cytoplasm)
   Genes: ERR2221123.contigs.RAST.CDS.1830

Genes: ERR2221123.contigs.RAST.CDS.1858, ERR2221123.contigs.RAST.CDS.1865, ERR2221123.contigs.RAST.CDS.1468, ERR2221123.contigs.RAST.CDS.1830

Subsystem: Glycine, serine, alanine, and threonine metabolism